Protein export - Hymenobacter oligotrophus
KEGG pathway hyh03060
Organism: Hymenobacter oligotrophus (Prokaryotes > Bacteria > Bacteroidota > Hymenobacter)
The steps and any description are KEGG's general ones. This genome's genes are matched to them by orthology.
Class: Genetic Information Processing > Folding, sorting and degradation

[Genes]
  secY (D3Y59_16250): preprotein translocase subunit SecY [K03076]
  secE (D3Y59_16070): preprotein translocase subunit SecE [K03073]
  secG (D3Y59_03800): preprotein translocase subunit SecG [K03075]
  D3Y59_16745: protein translocase subunit SecDF [K12257]
  yajC (D3Y59_13975): preprotein translocase subunit YajC [K03210]
  yidC (D3Y59_00665): membrane protein insertase YidC [K03217]
  secA (D3Y59_16380): preprotein translocase subunit SecA [K03070; EC 7.4.2.8]
  D3Y59_06180: signal recognition particle protein [K03106; EC 3.6.5.4]
  ffs (D3Y59_06310): signal recognition particle sRNA small type [K01983]
  ftsY (D3Y59_12200): signal recognition particle-docking protein FtsY [K03110]
  D3Y59_10785: twin-arginine translocase TatA/TatE family subunit [K03116]
  D3Y59_10790: twin-arginine translocase TatA/TatE family subunit [K03116]
  tatC (D3Y59_13375): twin-arginine translocase subunit TatC [K03118]
  lepB (D3Y59_00620): signal peptidase I [K03100; EC 3.4.21.89]
  D3Y59_13605: lipoprotein signal peptidase [K03101; EC 3.4.23.36]
